FAD biosynthesis in Helicobacter heilmannii

Class: Cofactor biosynthesis. Proteins placed by automatic annotation (unreviewed entries).

Sub-pathway: FAD from FMN
Step 1 of 1: FAD synthase (EC 2.7.7.2); riboflavin kinase (EC 2.7.1.26). Genes: HHE01_12190 (A0A0K2Y691)
  FMN + ATP + H(+) = FAD + diphosphate [RHEA:17237]
  riboflavin + ATP = FMN + ADP + H(+) [RHEA:14357]
